Sult4a1
Organism: Rattus norvegicus (translated from human by orthology)
Identifier: P63047
Protein name: Sulfotransferase 4A1

Regulation collected from pathway and interaction resources:
- Mapk3 (Mitogen-activated protein kinase 3) inhibits Sult4a1 [PhosphoSite, RLIMS-P, SIGNOR, iPTMnet; PMID 19439498, 20920535]
- A0A0G2JSI8 regulates transcription of Sult4a1 [HTRIdb; PMID 20610535]
- Creb1 (Cyclic AMP-responsive element-binding protein 1) induces transcription of Sult4a1 [ExTRI, NTNU.Curated; PMID 20571078]
- Phosphorylation at Thr11 by Mapk3 [PhosphoSite, RLIMS-P, SIGNOR; PMID 20920535]
- Binding partners, no direction known: F7EW79 [ELM, LMPID, Lit-BM-17; PMID 19439498, 20920535]; Sult4a1 [HINT, HuRI, IntAct; PMID 17425406, 19439498, 32296183]